MapMan bin: DNA damage response > interstrand crosslink (ICL) repair > dsDNA helicase (FANCJ)
Species: Saccharum spontaneum
Database: MapMan bin assignment (PLAZA 5.0)
Identifier: 14.8.2
Parent bin: DNA damage response > interstrand crosslink (ICL) repair

Genes assigned to this bin (3):
- Sspon.02G0008360-2B
- Sspon.02G0008360-1T
- Sspon.02G0008360-1A
